Organism: Olea europaea
Source: MapMan bin assignment (PLAZA 5.0)

Genes assigned to this bin (2):
- Oeu060952.2
- Oeu025829.1

MapMan bin: Vesicle trafficking > post-Golgi trafficking > vesicle tethering > RAB-GTPase membrane association > RAB-GTPase geranylgeranyltransferase (RGT) complex > subunit alpha
Identifier: 22.3.4.4.1.1
Parent bin: Vesicle trafficking > post-Golgi trafficking > vesicle tethering > RAB-GTPase membrane association > RAB-GTPase geranylgeranyltransferase (RGT) complex
